Protein glycosylation in Frankia casuarinae

Class: Protein modification. Proteins placed by automatic annotation (unreviewed entries).

Other members. Genes: Francci3_3969 (Q2J5X3)
